Ethanolamine degradation in Fundidesulfovibrio magnetotacticus

Class: Amine and polyamine degradation. Proteins placed by automatic annotation (unreviewed entries).

Member: ethanolamine ammonia-lyase (EC 4.3.1.7). Genes: eutB (NNJEOMEG_00825, A0A6V8LT53), eutC (NNJEOMEG_00826, A0A6V8LTN2)
  ethanolamine = acetaldehyde + NH4(+) [RHEA:15313]
